Fatty Acid Degradation in Nocardiopsis baichengensis YIM 90130
Subsystem of EMBL GEMs Nocardiopsis baichengensis YIM 90130, a genome-scale metabolic model of Nocardiopsis baichengensis YIM 90130. It holds 3 reactions and 5 genes.
The model file names no subsystems; reactions are grouped by the subsystem or pathway that their identifiers have in BiGG, VMH, KEGG or MetaCyc, so a group may be only a fragment of its pathway.

1. Acyl-CoA dehydrogenase (butanoyl-CoA), EC 1.3.99.2
   Crotonoyl-CoA + H+ + NADH → Butanoyl-CoA + NAD+  (cytosol)
   Genes: WP_017559441.1 or WP_017559803.1

2. Acyl-CoA dehydrogenase (hexanoyl-CoA), EC 1.3.1.44
   H+ + Trans-Hex-2-enoyl-CoA + NADH → Hexanoyl-CoA (n-C6:0CoA) + NAD+  (cytosol)
   Genes: WP_017559441.1

3. Fatty acid  CoA ligase  tetradecanoate
   ATP + CoA + Tetradecanoate (n-C14:0) → AMP + Diphosphate + Tetradecanoyl-CoA (n-C14:0CoA)  (cytosol)
   Genes: WP_017555942.1 or WP_017557695.1 or WP_017559836.1

Genes: WP_017559441.1, WP_017559803.1, WP_017555942.1, WP_017557695.1, WP_017559836.1